L-alanine degradation via dehydrogenase pathway in Rhodococcoides fascians

Class: Amino-acid degradation. Proteins placed by automatic annotation (unreviewed entries).

Sub-pathway: NH(3) and pyruvate from L-alanine
Step 1 of 1: alanine dehydrogenase (EC 1.4.1.1). Genes: ald (A3Q41_02289, A0A143QL02)
  L-alanine + NAD(+) + H2O = pyruvate + NH4(+) + NADH + H(+) [RHEA:18405]
